Organism: Eubacterium ventriosum. Proteins placed by automatic annotation (unreviewed entries).

Sub-pathway: UDP from UMP (UMPK route)
Step 1 of 1: UMP kinase (EC 2.7.4.22). Genes: pyrH (DW944_07695, A0A414RCC2)
  UMP + ATP = UDP + ADP [RHEA:24400]

Sub-pathway: CTP from UDP
Step 2 of 2: CTP synthase (glutamine hydrolyzing) (EC 6.3.4.2). Genes: pyrG (DW944_00980, A0A413RDC1)
  UTP + L-glutamine + ATP + H2O = CTP + L-glutamate + ADP + phosphate + 2 H(+) [RHEA:26426]
  L-glutamine + H2O = L-glutamate + NH4(+) [RHEA:15889]
  UTP + NH4(+) + ATP = CTP + ADP + phosphate + 2 H(+) [RHEA:16597]

Pathway: CTP biosynthesis via de novo pathway (pyrimidine metabolism) in Eubacterium ventriosum.
